# 14 > 5 > 3 > 2 > 3

Organism: Solanum tuberosum
Source: MapMan bin assignment (Mercator4 v7, UniTato)

Genes assigned to this bin (2):
- Soltu.DM.01G022460
- Soltu.DM.12G002950

Identifier: 14.5.3.2.3
Parent bin: RNA biosynthesis > DNA-binding transcriptional regulation > helix-turn-helix DNA-binding domain > tryptophan-cluster structure
